Organism: Tangfeifania diversioriginum. Proteins placed by automatic annotation (unreviewed entries).

Sub-pathway: CTP from cytidine
Step 1 of 3: uridine/cytidine kinase (EC 2.7.1.48). Genes: SAMN05444280_10933 (A0A1M6FPL2)
  uridine + ATP = UMP + ADP + H(+) [RHEA:16825]
  cytidine + ATP = CMP + ADP + H(+) [RHEA:24674]

Pathway: CTP biosynthesis via salvage pathway (pyrimidine metabolism) in Tangfeifania diversioriginum.
